Protein lipoylation via endogenous pathway in Paraphoma chrysanthemicola

Class: Protein modification. Proteins placed by automatic annotation (unreviewed entries).

Sub-pathway: protein N(6)-(lipoyl)lysine from octanoyl-[acyl-carrier-protein]
Step 1 of 2: lipoyl(octanoyl) transferase (EC 2.3.1.181). Genes: FB567DRAFT_129978 (A0A8K0VUB3)
  octanoyl-[ACP] + L-lysyl-[protein] = N(6)-octanoyl-L-lysyl-[protein] + holo-[ACP] + H(+) [RHEA:17665]
Step 2 of 2: lipoyl synthase (EC 2.8.1.8). Genes: FB567DRAFT_458435 (A0A8K0QTA8)
  [[Fe-S] cluster scaffold protein carrying a second [4Fe-4S](2+) cluster] + N(6)-octanoyl-L-lysyl-[protein] + 2 oxidized [2Fe-2S]-[ferredoxin] + 2 S-adenosyl-L-methionine + 4 H(+) = [[Fe-S] cluster scaffold protein] + N(6)-[(R)-dihydrolipoyl]-L-lysyl-[protein] + 4 Fe(3+) + 2 hydrogen sulfide + 2 5'-deoxyadenosine + 2 L-methionine + 2 reduced [2Fe-2S]-[ferredoxin] [RHEA:16585]
